# Glyma.16G021000 targets

Organism: Glycine max
Source: PlantRegMap
Method: promoter motif matches that lie in conserved elements or pass the FunTFBS conservation filter

Targets with a functional binding site (FunTFBS) (27):
Glyma.01G023000, Glyma.02G038600, Glyma.02G230400, Glyma.02G250700, Glyma.04G046600, Glyma.05G007700, Glyma.05G047500, Glyma.07G092400, Glyma.07G256200, Glyma.08G308700, Glyma.09G129500, Glyma.09G194000, Glyma.10G197000, Glyma.11G253900, Glyma.12G060300, Glyma.13G108600, Glyma.13G213300, Glyma.14G189600, Glyma.15G068700, Glyma.15G099500, Glyma.15G223300, Glyma.17G102400, Glyma.17G151300, Glyma.17G262400, Glyma.18G003200,
Glyma.19G008100, Glyma.19G121300

Targets with a motif in a conserved element (132):
Glyma.01G004900, Glyma.01G018000, Glyma.01G055400, Glyma.01G056800, Glyma.01G057500, Glyma.01G072200, Glyma.01G092500, Glyma.01G130500, Glyma.01G140000, Glyma.01G203000, Glyma.01G207800, Glyma.02G022700, Glyma.02G087300, Glyma.02G104100, Glyma.02G108400, Glyma.02G113800, Glyma.02G115200, Glyma.02G145100, Glyma.02G154400, Glyma.02G183900, Glyma.02G209800, Glyma.02G220700, Glyma.02G285700, Glyma.03G016500, Glyma.03G040000,
Glyma.03G063900, Glyma.03G144900, Glyma.03G176500, Glyma.03G179100, Glyma.03G227000, Glyma.03G242400, Glyma.04G022800, Glyma.04G083400, Glyma.04G198700, Glyma.05G086900, Glyma.05G112100, Glyma.05G155300, Glyma.05G162400, Glyma.06G035400, Glyma.06G043500, Glyma.06G056800, Glyma.06G084800, Glyma.06G104700, Glyma.06G106700, Glyma.06G166800, Glyma.06G265600, Glyma.07G023400, Glyma.07G040400, Glyma.07G045700, Glyma.07G054400,
Glyma.07G057200, Glyma.07G058300, Glyma.07G076700, Glyma.07G132800, Glyma.07G138900, Glyma.07G232300, Glyma.07G261400, Glyma.07G269100, Glyma.08G000600, Glyma.08G020700, Glyma.08G061000, Glyma.08G078500, Glyma.08G167800, Glyma.08G290100, Glyma.08G362800, Glyma.09G199300, Glyma.09G205000, Glyma.09G229500, Glyma.10G037700, Glyma.10G196300, Glyma.11G045900, Glyma.11G078000, Glyma.11G088300, Glyma.11G240900, Glyma.12G006800,
Glyma.12G017600, Glyma.12G088800, Glyma.12G103700, Glyma.12G161600, Glyma.12G170700, Glyma.12G189000, Glyma.13G065100, Glyma.13G185500, Glyma.13G232600, Glyma.13G249600, Glyma.14G055000, Glyma.14G096300, Glyma.14G101600, Glyma.14G121600, Glyma.14G145500, Glyma.14G170400, Glyma.14G221500, Glyma.15G064700, Glyma.15G109900, Glyma.15G161300, Glyma.15G163800, Glyma.15G262700, Glyma.15G264900, Glyma.15G265200, Glyma.16G009000,
Glyma.16G099300, Glyma.16G165700, Glyma.17G004500, Glyma.17G130500, Glyma.17G144600, Glyma.17G160800, Glyma.17G182500, Glyma.17G260400, Glyma.18G016400, Glyma.18G075600, Glyma.18G078500, Glyma.18G101900, Glyma.18G127600, Glyma.18G129700, Glyma.18G139100, Glyma.18G151900, Glyma.18G216700, Glyma.18G246800, Glyma.19G007500, Glyma.19G017900, Glyma.19G049900, Glyma.19G060000, Glyma.19G098200, Glyma.19G121700, Glyma.19G223900,
Glyma.20G023000, Glyma.20G033200, Glyma.20G050100, Glyma.20G058200, Glyma.20G073000, Glyma.20G176200, Glyma.20G193900
